Organism: Marchantia polymorpha
Source: MapMan bin assignment (MapMan store resource 538)

Genes assigned to this bin (1):
- mapoly0216s0004

MapMan bin: DNA damage response > DNA repair polymerase activities > DNA polymerase (REV1)
Identifier: 14.2.5
Parent bin: DNA damage response > DNA repair polymerase activities
